7,8-dihydroneopterin triphosphate biosynthesis in Arboricoccus pini

Class: Cofactor biosynthesis. Proteins placed by automatic annotation (unreviewed entries).

Sub-pathway: 7,8-dihydroneopterin triphosphate from GTP
Step 1 of 1: GTP cyclohydrolase I (EC 3.5.4.16). Genes: folE (SAMN07250955_10723, A0A212RBN3)
  GTP + H2O = 7,8-dihydroneopterin 3'-triphosphate + formate + H(+) [RHEA:17473]
